MapMan bin: Protein biosynthesis > translation elongation > eEF2 mRNA-translocation factor activity > regulatory eEF2 diphthamide-modification > diphthamide biosynthesis protein (DPH1)
Species: Coffea canephora
Database: MapMan bin assignment (PLAZA 5.0)
Identifier: 17.5.2.2.1
Parent bin: Protein biosynthesis > translation elongation > eEF2 mRNA-translocation factor activity > regulatory eEF2 diphthamide-modification

Genes assigned to this bin (1):
- Cc08_g03820
